Organism: Croceibacterium xixiisoli. Proteins placed by automatic annotation (unreviewed entries).

Sub-pathway: isocitrate from oxaloacetate
Step 1 of 2: citrate synthase (unknown stereospecificity) (EC 2.3.3.16); citrate (Si)-synthase (EC 2.3.3.1). Genes: GRI97_13005 (A0A6I4TUY5)
  oxaloacetate + acetyl-CoA + H2O = citrate + CoA + H(+) [RHEA:16845]
Step 2 of 2: aconitate hydratase (EC 4.2.1.3); 2-methylisocitrate dehydratase (EC 4.2.1.99). Genes: acnA (GRI97_02630, A0A6I4TPQ7)
  citrate = D-threo-isocitrate [RHEA:10336]
  (2S,3R)-3-hydroxybutane-1,2,3-tricarboxylate = 2-methyl-cis-aconitate + H2O [RHEA:17941]

Sub-pathway: succinate from succinyl-CoA (ligase route)
Step 1 of 1: succinate--CoA ligase (ADP-forming) (EC 6.2.1.5); succinate--CoA ligase (GDP-forming) (EC 6.2.1.4). Genes: sucD (GRI97_07680, A0A6I4TSK3)
  succinate + ATP + CoA = succinyl-CoA + ADP + phosphate [RHEA:17661]
  GTP + succinate + CoA = succinyl-CoA + GDP + phosphate [RHEA:22120]
Step 1 of 1: succinate--CoA ligase (ADP-forming) (EC 6.2.1.5); succinate--CoA ligase (GDP-forming) (EC 6.2.1.4); malate--CoA ligase (EC 6.2.1.9). Genes: sucC (GRI97_13820, A0A6I4TVG1)
  succinate + ATP + CoA = succinyl-CoA + ADP + phosphate [RHEA:17661]
  GTP + succinate + CoA = succinyl-CoA + GDP + phosphate [RHEA:22120]
  (S)-malate + ATP + CoA = (S)-malyl-CoA + ADP + phosphate [RHEA:26193]

Sub-pathway: fumarate from succinate (eukaryal route)
Step 1 of 1: succinate dehydrogenase (EC 1.3.5.1). Genes: GRI97_08775 (A0A6I4TV27), sdhB (GRI97_12830, A0A6I4TXR7)
  a quinone + succinate = fumarate + a quinol [RHEA:40523]

Sub-pathway: (S)-malate from fumarate
Step 1 of 1: fumarate hydratase (EC 4.2.1.2). Genes: fumC (GRI97_13730, A0A6I4TZJ6)
  (S)-malate = fumarate + H2O [RHEA:12460]

Not placed at a step:
Other members. Genes: GRI97_01000 (A0A6I4TNC0), sdhD (GRI97_08770, A0A6I4TV24)

Pathway: tricarboxylic acid cycle (carbohydrate metabolism) in Croceibacterium xixiisoli.
